A KEGG organism pathway
Organism: Streptomyces griseoincarnatus (Prokaryotes > Bacteria > Actinomycetota > Streptomyces)
Derived from the reference map by orthology, which does not show that the pathway is active here.

Reaction sequence 1:
(1) L-Glutamate => 4-Aminobutanoate. L-Glutamate <=> 4-Aminobutanoate + CO2 (R00261, EC 4.1.1.15). Catalysed by glutamate decarboxylase: UBV09_18550.
(2) 4-Aminobutanoate <=> Succinate semialdehyde. 4-Aminobutanoate + 2-Oxoglutarate <=> Succinate semialdehyde + L-Glutamate (R01648, EC 2.6.1.19). Catalysed by 4-aminobutyrate aminotransferase: UBV09_28205; 4-aminobutyrate aminotransferase / (S)-3-amino-2-methylpropionate transaminase / 5-aminovalerate transaminase: gabT (UBV09_24705).
(3) Succinate semialdehyde => Succinate. Succinate semialdehyde + NAD+ + H2O <=> Succinate + NADH + H+ (R00713, EC 1.2.1.16). Catalysed by succinate-semialdehyde dehydrogenase / glutarate-semialdehyde dehydrogenase: UBV09_04335, UBV09_20620. Alternatively: Succinate semialdehyde + NADP+ + H2O <=> Succinate + NADPH + H+ (R00714, EC 1.2.1.16, 1.2.1.79). Catalysed by succinate-semialdehyde dehydrogenase / glutarate-semialdehyde dehydrogenase: UBV09_04335, UBV09_20620.

Reaction sequence 2 (genes listed for only part of it):
(1) Acetyl-CoA <=> Acetoacetyl-CoA. 2 Acetyl-CoA <=> CoA + Acetoacetyl-CoA (R00238, EC 2.3.1.9). Catalysed by acetyl-CoA C-acetyltransferase: UBV09_13605, UBV09_19395, UBV09_23525, UBV09_29590.
(2) Acetoacetyl-CoA + Acetyl-CoA => (S)-3-Hydroxy-3-methylglutaryl-CoA. Reaction R01978. No gene is listed for this step.
(3) (S)-3-Hydroxy-3-methylglutaryl-CoA => Acetoacetate + Acetyl-CoA. (S)-3-Hydroxy-3-methylglutaryl-CoA <=> Acetyl-CoA + Acetoacetate (R01360, EC 4.1.3.4). Catalysed by hydroxymethylglutaryl-CoA lyase: UBV09_12145.
(4) Acetoacetate <=> (R)-3-Hydroxybutanoate. (R)-3-Hydroxybutanoate + NAD+ <=> Acetoacetate + NADH + H+ (R01361, EC 1.1.1.30). Catalysed by 3-hydroxybutyrate dehydrogenase: UBV09_03620.
(5) From the product of step 3: Acetoacetate => Acetone. Reaction R01366. No gene is listed for this step.

Further reactions:
  Acetoacetate => Acetoacetyl-CoA. ATP + Acetoacetate + CoA <=> AMP + Diphosphate + Acetoacetyl-CoA (R01357, EC 6.2.1.16). Catalysed by acetoacetyl-CoA synthetase: UBV09_05200.
  Propan-2-ol <=> Acetone. Propan-2-ol + NAD+ <=> Acetone + NADH + H+ (R10703, EC 1.1.1.-). Catalysed by alcohol dehydrogenase: UBV09_01760, UBV09_02505.
  Succinate <=> Fumarate. Quinone + Succinate <=> Hydroquinone + Fumarate (R02164, EC 1.3.5.1). Catalysed by succinate dehydrogenase flavoprotein subunit: UBV09_02040, sdhA (UBV09_21000), UBV09_21995, UBV09_30895; succinate dehydrogenase iron-sulfur subunit: UBV09_20995, UBV09_21990, UBV09_30900; succinate dehydrogenase cytochrome b subunit: sdhC (UBV09_21010), UBV09_30890; succinate dehydrogenase membrane anchor subunit: UBV09_21005.
  Pyruvate => Acetyl-CoA. Acetyl-CoA + Formate <=> CoA + Pyruvate (R00212, EC 2.3.1.54). Catalysed by formate C-acetyltransferase: pflB (UBV09_01665).
  Pyruvate => (S)-2-Acetolactate. (S)-2-Acetolactate + CO2 <=> 2 Pyruvate (R00226, EC 2.2.1.6). Catalysed by acetolactate synthase I/II/III large subunit: UBV09_12090, UBV09_24040; acetolactate synthase I/III small subunit: ilvN (UBV09_24045).
  Pyruvate => Acetyl-CoA. 2 Reduced ferredoxin + Acetyl-CoA + CO2 + 2 H+ <=> 2 Oxidized ferredoxin + Pyruvate + CoA (R01196, EC 1.2.7.11). Catalysed by 2-oxoglutarate/2-oxoacid ferredoxin oxidoreductase subunit alpha: UBV09_19805, UBV09_33210; 2-oxoglutarate/2-oxoacid ferredoxin oxidoreductase subunit beta: UBV09_19800, UBV09_33215.
  Butanal => Butanoyl-CoA. Butanal + CoA + NAD+ <=> Butanoyl-CoA + NADH + H+ (R01172, EC 1.2.1.10). Catalysed by acetaldehyde dehydrogenase / alcohol dehydrogenase: adhE (UBV09_01680).
  Crotonoyl-CoA <=> (S)-3-Hydroxybutanoyl-CoA. (S)-3-Hydroxybutanoyl-CoA <=> Crotonoyl-CoA + H2O (R03026, EC 4.2.1.17). Catalysed by enoyl-CoA hydratase: UBV09_23795; 3-hydroxyacyl-CoA dehydrogenase / enoyl-CoA hydratase / 3-hydroxybutyryl-CoA epimerase: UBV09_29595.
  (S)-3-Hydroxybutanoyl-CoA <=> Acetoacetyl-CoA. (S)-3-Hydroxybutanoyl-CoA + NAD+ <=> Acetoacetyl-CoA + NADH + H+ (R01975, EC 1.1.1.35). Catalysed by 3-hydroxyacyl-CoA dehydrogenase / enoyl-CoA hydratase / 3-hydroxybutyryl-CoA epimerase: UBV09_29595.
  (S)-3-Hydroxybutanoyl-CoA <=> Acetoacetyl-CoA. (S)-3-Hydroxybutanoyl-CoA + NADP+ <=> Acetoacetyl-CoA + NADPH + H+ (R01976, EC 1.1.1.157). Catalysed by 3-hydroxybutyryl-CoA dehydrogenase: UBV09_06220, UBV09_17115, UBV09_23455, UBV09_28365.
  (S)-3-Hydroxybutanoyl-CoA <=> (R)-3-Hydroxybutanoyl-CoA (R03276, EC 5.1.2.3). Catalysed by 3-hydroxyacyl-CoA dehydrogenase / enoyl-CoA hydratase / 3-hydroxybutyryl-CoA epimerase: UBV09_29595.
  Crotonoyl-CoA => Butanoyl-CoA. Butanoyl-CoA + NADP+ <=> Crotonoyl-CoA + NADPH + H+ (R09738, EC 1.3.1.86). Catalysed by crotonyl-CoA reductase: ccrA (UBV09_28355).
  Maleic acid <=> Fumarate (R01087, EC 5.2.1.1). Catalysed by maleate isomerase: UBV09_12390.

Name of this pathway: Butanoate metabolism - Streptomyces griseoincarnatus
KEGG pathway sgro00650
Class: Metabolism > Carbohydrate metabolism

Modules complete in this genome:
  GABA (gamma-Aminobutyrate) shunt (M00027)
